# Citrate cycle (TCA cycle) - Massilia litorea
KEGG pathway mlir00020
Organism: Massilia litorea (Prokaryotes > Bacteria > Betaproteobacteria > Massilia)
The steps and any description are KEGG's general ones. This genome's genes are matched to them by orthology.
Class: Metabolism > Carbohydrate metabolism

Citrate cycle (TCA cycle, Krebs cycle) (module M00009, complete in this genome):
1. Acetyl-CoA + Oxaloacetate <=> Citrate. Citrate + CoA <=> Acetyl-CoA + H2O + Oxaloacetate (R00351, EC 2.3.3.1, 2.3.3.5). Catalysed by citrate synthase: gltA (LPB04_12560); 2-methylcitrate synthase: prpC (LPB04_22035).
2. Citrate <=> Isocitrate. Citrate <=> cis-Aconitate + H2O (R01325, EC 4.2.1.3). Catalysed by aconitate hydratase: acnA (LPB04_12510); aconitate hydratase 2 / 2-methylisocitrate dehydratase: acnB (LPB04_17580). Then: Isocitrate <=> cis-Aconitate + H2O (R01900, EC 4.2.1.3). Catalysed by aconitate hydratase: acnA; aconitate hydratase 2 / 2-methylisocitrate dehydratase: acnB. Alternatively: Citrate <=> Isocitrate (R01324, EC 4.2.1.3). Catalysed by aconitate hydratase: acnA; aconitate hydratase 2 / 2-methylisocitrate dehydratase: acnB.
3. Isocitrate => 2-Oxoglutarate. Isocitrate + NADP+ <=> Oxalosuccinate + NADPH + H+ (R01899, EC 1.1.1.42). Catalysed by isocitrate dehydrogenase: icd (LPB04_22090), LPB04_22100. Then: Oxalosuccinate <=> 2-Oxoglutarate + CO2 (R00268, EC 1.1.1.42). Catalysed by isocitrate dehydrogenase: icd, LPB04_22100. Alternatively: Isocitrate + NADP+ <=> 2-Oxoglutarate + CO2 + NADPH + H+ (R00267, EC 1.1.1.42). Catalysed by isocitrate dehydrogenase: icd, LPB04_22100.
4. 2-Oxoglutarate + Enzyme N6-(lipoyl)lysine => [Dihydrolipoyllysine-residue succinyltransferase] S-succinyldihydrolipoyllysine. 2-Oxoglutarate + Thiamin diphosphate <=> 3-Carboxy-1-hydroxypropyl-ThPP + CO2 (R00621, EC 1.2.4.2). Catalysed by 2-oxoglutarate dehydrogenase E1 component: LPB04_12635. Then: 3-Carboxy-1-hydroxypropyl-ThPP + Enzyme N6-(lipoyl)lysine <=> [Dihydrolipoyllysine-residue succinyltransferase] S-succinyldihydrolipoyllysine + Thiamin diphosphate (R03316, EC 1.2.4.2). Catalysed by 2-oxoglutarate dehydrogenase E1 component: LPB04_12635. Alternatively: 2-Oxoglutarate + Enzyme N6-(lipoyl)lysine <=> [Dihydrolipoyllysine-residue succinyltransferase] S-succinyldihydrolipoyllysine + CO2 (R01700, EC 1.2.4.2). Catalysed by 2-oxoglutarate dehydrogenase E1 component: LPB04_12635.
5. [Dihydrolipoyllysine-residue succinyltransferase] S-succinyldihydrolipoyllysine <=> Succinyl-CoA + Enzyme N6-(dihydrolipoyl)lysine. Succinyl-CoA + Enzyme N6-(dihydrolipoyl)lysine <=> CoA + [Dihydrolipoyllysine-residue succinyltransferase] S-succinyldihydrolipoyllysine (R02570, EC 2.3.1.61). Catalysed by 2-oxoglutarate dehydrogenase E2 component (dihydrolipoamide succinyltransferase): odhB (LPB04_12640).
6. Enzyme N6-(dihydrolipoyl)lysine <=> Enzyme N6-(lipoyl)lysine. Enzyme N6-(dihydrolipoyl)lysine + NAD+ <=> Enzyme N6-(lipoyl)lysine + NADH + H+ (R07618, EC 1.8.1.4). Catalysed by dihydrolipoyl dehydrogenase: LPB04_05110, lpdA (LPB04_10325), lpdA (LPB04_12650), lpdA (LPB04_17295).
7. Succinyl-CoA <=> Succinate. ATP + Succinate + CoA <=> ADP + Orthophosphate + Succinyl-CoA (R00405, EC 6.2.1.5). Catalysed by succinyl-CoA synthetase alpha subunit: sucD (LPB04_08090); succinyl-CoA synthetase beta subunit: sucC (LPB04_08085). Alternatively: Succinyl-CoA + Acetate <=> Acetyl-CoA + Succinate (R10343, EC 2.8.3.18). Catalysed by succinyl-CoA:acetate CoA-transferase: LPB04_03045.
8. Succinate <=> Fumarate. Quinone + Succinate <=> Hydroquinone + Fumarate (R02164, EC 1.3.5.1). Catalysed by succinate dehydrogenase flavoprotein subunit: LPB04_12545; succinate dehydrogenase iron-sulfur subunit: LPB04_12550; succinate dehydrogenase cytochrome b subunit: sdhC (LPB04_12535); succinate dehydrogenase membrane anchor subunit: sdhD (LPB04_12540).
9. Fumarate <=> (S)-Malate. (S)-Malate <=> Fumarate + H2O (R01082, EC 4.2.1.2). Catalysed by fumarate hydratase, class I: LPB04_23215; fumarate hydratase, class II: fumC (LPB04_22645).
10. (S)-Malate <=> Oxaloacetate. (S)-Malate + NAD+ <=> Oxaloacetate + NADH + H+ (R00342, EC 1.1.1.37). Catalysed by malate dehydrogenase: LPB04_12525.

Pyruvate oxidation, pyruvate => acetyl-CoA (module M00307, complete in this genome):
1. Pyruvate + Thiamin diphosphate => 2-(alpha-Hydroxyethyl)thiamine diphosphate. Pyruvate + Thiamin diphosphate <=> 2-(alpha-Hydroxyethyl)thiamine diphosphate + CO2 (R00014, EC 1.2.4.1). Catalysed by pyruvate dehydrogenase E1 component: aceE (LPB04_10315).
2. 2-(alpha-Hydroxyethyl)thiamine diphosphate + Enzyme N6-(lipoyl)lysine <=> [Dihydrolipoyllysine-residue acetyltransferase] S-acetyldihydrolipoyllysine + Thiamin diphosphate (R03270, EC 1.2.4.1). Catalysed by pyruvate dehydrogenase E1 component: aceE.
3. [Dihydrolipoyllysine-residue acetyltransferase] S-acetyldihydrolipoyllysine <=> Acetyl-CoA + Enzyme N6-(dihydrolipoyl)lysine. Acetyl-CoA + Enzyme N6-(dihydrolipoyl)lysine <=> CoA + [Dihydrolipoyllysine-residue acetyltransferase] S-acetyldihydrolipoyllysine (R02569, EC 2.3.1.12). Catalysed by pyruvate dehydrogenase E2 component (dihydrolipoyllysine-residue acetyltransferase): aceF (LPB04_10320).
- Alternative to steps 1-3: Pyruvate => Acetyl-CoA. Pyruvate + CoA + NAD+ <=> Acetyl-CoA + CO2 + NADH + H+ (R00209, EC 1.2.1.104). Catalysed by pyruvate dehydrogenase E1 component: aceE; dihydrolipoyl dehydrogenase: LPB04_05110, lpdA; pyruvate dehydrogenase E2 component (dihydrolipoyllysine-residue acetyltransferase): aceF.
4. Enzyme N6-(dihydrolipoyl)lysine <=> Enzyme N6-(lipoyl)lysine. Reaction R07618 (LPB04_05110, lpdA), as in step 6 of module M00009.

Further reactions:
- Oxaloacetate => Phosphoenolpyruvate. GTP + Oxaloacetate <=> GDP + Phosphoenolpyruvate + CO2 (R00431, EC 4.1.1.32). Catalysed by phosphoenolpyruvate carboxykinase (GTP): LPB04_04990.
- Oxaloacetate => Phosphoenolpyruvate. ITP + Oxaloacetate <=> IDP + Phosphoenolpyruvate + CO2 (R00726, EC 4.1.1.32). Catalysed by phosphoenolpyruvate carboxykinase (GTP): LPB04_04990.

Modules complete in this genome:
- Citrate cycle, first carbon oxidation, oxaloacetate => 2-oxoglutarate (M00010)
- Citrate cycle, second carbon oxidation, 2-oxoglutarate => oxaloacetate (M00011)
- Gluconeogenesis, oxaloacetate => fructose-6P (M00003)
- Citrate cycle (TCA cycle, Krebs cycle) (M00009)
- Pyruvate oxidation, pyruvate => acetyl-CoA (M00307)
- Methylcitrate cycle (M00982)
